4930558K02Rik
Organism: Mus musculus (translated from human by orthology)
Evidence: text mining, prediction, high-throughput screens or automatic expansion of pathway diagrams; not curated as such by hand
Identifier: E0CXC6

Text-mined or predicted regulation:
1. E2f4 (Transcription factor E2F4) regulates transcription of 4930558K02Rik [HTRIdb, PAZAR, DoRothEA confidence D; PMID 17531812]
2. Tp53 (Cellular tumor antigen p53) regulates transcription of 4930558K02Rik [PAZAR, DoRothEA confidence D; PMID 21394211]
3. Transcription factors without a cited paper, each regulates transcription of 4930558K02Rik: Arid3a, Cdx2, Lyl1, Nr1h2, Smad1, Tcf4, Zfp217 [ReMap, DoRothEA confidence D]; Cebpa, Ctcf, E2f1, Egr1, Esr1, Ets1, Fos, Foxa1, Gata2, Gata3, Stat1, Tfap2c [PAZAR, DoRothEA confidence D]; Hnf4a [PAZAR, ReMap, DoRothEA confidence D]